Organism: Glycine max
Source: MapMan bin assignment (MapMan store resource 533)

Genes assigned to this bin (2):
- LOC100792702 (transportin-1)
- LOC100792837 (transportin-1)

MapMan bin: Protein translocation > nucleus > nucleocytoplasmic transport > nuclear transport receptor activities > import karyopherin (IMB2)
Identifier: 23.5.2.1.2
Parent bin: Protein translocation > nucleus > nucleocytoplasmic transport > nuclear transport receptor activities
